Pathway: IgSF CAM signaling - Pan paniscus (bonobo)
KEGG pathway pps04517
Organism: Pan paniscus (bonobo) (Eukaryotes > Animals > Mammals > Primates)
Projected from a reference pathway through KEGG orthologs, so not all of it need apply to this organism.

Interactions and regulation (reference wiring, genes placed by orthology):
- NRCAM binds NRCAM.
- NRCAM activates the complex of NRP2 + PLXNA4 group (PLXNA4, PLXNA2, PLXNA3, PLXNA1), ANK2/ANK3, EZR and KCNQ2/KCNQ3.
- ANK2/ANK3 binds SPTBN4 group (SPTBN4, SPTBN1, SPTBN5, SPTAN1, SPTBN2, 117975282 [SPTBN1_4_5], 117976172 [SPTBN1_4_5], 117976173 [SPTBN1_4_5], 117977589 [SPTBN1_4_5], 117978083 [SPTBN1_4_5], 117978172 [SPTBN1_4_5], 117978423 [SPTBN1_4_5], 117978428 [SPTBN1_4_5], 117978433 [SPTBN1_4_5], 117979020 [SPTBN1_4_5], 117981174 [SPTBN1_4_5]).
- EZR binds ACTG1 group (ACTG1, ACTB, 100987964 [ACTB_G1], 100990579 [ACTB_G1], 103784606 [ACTB_G1]).
- F11R binds F11R.
- F11R activates AFDN, RAPGEF6/RAPGEF2, the complex of PARD3 + PARD6G/PARD6B/PARD6A + PRKCI and TJP1/TJP2.
- RAPGEF6/RAPGEF2 activates RAP1A/RAP1B.
- AFDN activates RAP1A/RAP1B.
- NFASC binds NRCAM.
- CNTN1/CNTN2 binds NRCAM.
- GLDN binds NRCAM.
- NTN1 binds DCC.
- DCC activates PTK2, NCK1, PAK1 and PLCG1/PLCG2.
- PTK2 activates FYN/SRC.
- FYN/SRC activates RHOA.
- PLCG1/PLCG2 activates D-myo-Inositol 1,4,5-trisphosphate.
- PAK1 activates CDC42/100993131 [CDC42] and RAC1/100989777 [RAC1].
- NCK1 activates CDC42/100993131 [CDC42] and RAC1/100989777 [RAC1].
- NTN1 binds the complex of UNC5D group (UNC5D, UNC5A, UNC5B, UNC5C) + DCC.
- The complex of UNC5D group + DCC activates PTPN11/100967833 [PTPN11].
- SRC activates the complex of UNC5D group + DCC by phosphorylation.
- PTK2 activates the complex of UNC5D group + DCC by phosphorylation.
- ITGA5/ITGB3 binds F11R.
- ITGAL/ITGB2 binds F11R.
- JAM2/JAM3 binds JAM2.
- JAM2 activates the complex of PARD3 + PARD6G/PARD6B/PARD6A + PRKCI and TJP1/TJP2.
- ITGA4/ITGB1 binds JAM2.
- JAM2/JAM3 binds JAM3.
- JAM3 activates the complex of PARD3 + PARD6G/PARD6B/PARD6A + PRKCI and TJP1/TJP2.
- CXADR binds JAM3.
- ITGAM/ITGB2 binds JAM3.
- L1CAM binds L1CAM.
- L1CAM activates KDR, FGFR1, the complex of NRP1 + PLXNA4 group, ANK2/ANK3, EZR and MAP2.
- MAP2 binds TUBA1C group (TUBA1C, TUBA8, TUBAL3, TUBA4A, TUBB8, TUBB2A, TUBB1, MC1R, TUBB, TUBB4A, TUBB6, TUBB4B, 100973193 [TUBA], 100975223 [TUBA], 100993058 [TUBA], 100993591 [TUBA], 103782837 [TUBA], 129397330 [TUBA], 100970807 [TUBB], 100971602 [TUBB], 100975928 [TUBB], 100984358 [TUBB], 100995450 [TUBB], 106634364 [TUBB], 117974278 [TUBB], 117976737 [TUBB], 117977588 [TUBB], 117978453 [TUBB], 117978671 [TUBB], 129393007 [TUBB], 129393119 [TUBB], 129393262 [TUBB], 129393564 [TUBB], 129393698 [TUBB], 129393701 [TUBB], 129393898 [TUBB], 129394588 [TUBB], 129397244 [TUBB], 129397322 [TUBB], 129397506 [TUBB], 129397839 [TUBB], 129398234 [TUBB], 129398493 [TUBB], 129398710 [TUBB], 134729345 [TUBB], 134730644 [TUBB]).
- CNTN1/CNTN2 binds L1CAM.
- GLDN binds NFASC.
- NFASC activates ANK2/ANK3, EZR and SCN8A.
- SLIT1/SLIT2 binds ROBO1/ROBO2.
- ROBO1/ROBO2 activates SRGAP3/SRGAP1/SRGAP2 and ABL1.
- ROBO1/ROBO2 inhibits AKT3/AKT1/AKT2.
- ABL1 inhibits CTNNB1 by phosphorylation.
- CTNNB1 binds CDH2.
- SRGAP3/SRGAP1/SRGAP2 inhibits CDC42/100993131 [CDC42] and RHOA.
- AKT3/AKT1/AKT2 inhibits GSK3B by phosphorylation.
- GSK3B inhibits CTNNB1 by phosphorylation.
- ROBO3 activates ROBO1/ROBO2.
- ITGAX/ITGB2 binds JAM3.
- ITGA5/ITGB3 binds JAM3.
- IGSF5 binds IGSF5.
- IGSF5 activates MAGI1.
- JAML/JAM3 binds CXADR.
- CXADR activates TJP1, MPDZ, MAGI1 and RAPGEF6.
- MAGI1 activates RAP1A/RAP1B.
- RAPGEF6 activates RAP1A/RAP1B.
- CXADR binds CXADR.
- NRCAM binds NFASC.
- The complex of CNTNAP1 + CNTN1 binds NFASC.
- SLIT2 binds ROBO2.
- ROBO2 inhibits NCK1.
- ROBO2 activates SRGAP3/SRGAP1/SRGAP2.
- SRGAP3/SRGAP1/SRGAP2 inhibits the complex of MYH10 group (MYH10, MYH9, MYH14, MYH11) + MYL12B group (MYL12B, MYL9, MYL6B, MYL6, 100972981 [MYL12], 100978696 [MYL12], 117980785 [MYL12], 100989544 [MYL6]).
- NCK1 activates the complex of WASL + PAK4 group (PAK4, PAK6, PAK1, PAK2, PAK3, PAK5).
- The complex of WASL + PAK4 group activates ACTG1 group.
- NPHS1 activates NCK1.
- ESAM binds ESAM.
- ESAM activates MAGI1.
- CLMP binds CLMP.
- CLMP activates TJP1.
- JAML binds JAML.
- CXADR binds JAML.
- CNTN1 binds CNTN1.
- CNTN1 activates EPB41L2/EPB41L3/EPB41L1 and FYN.
- EPB41L2/EPB41L3/EPB41L1 binds SPTAN1/SPTBN2.
- NFASC binds CNTN1.
- L1CAM binds CNTN1.
- NRCAM binds CNTN1.
- PTPRZ1 binds CNTN1.
- CNTN2 binds CNTN2.
- CNTN2 activates EPB41L2/EPB41L3/EPB41L1, KCNA1 group (KCNA1, KCNA2, KCNA4, KCNA6) and LYN.
- CNTNAP1 activates CNTN1.
- SLIT2 binds the complex of ROBO1 + ROBO4.
- The complex of ROBO1 + ROBO4 activates UNC5D group, CDC42/100993131 [CDC42], PXN and GIT1.
- UNC5D group inhibits KDR.
- GIT1 inhibits ARF6.
- ARF6 activates RAC1/100989777 [RAC1].
- PXN inhibits ARF6.
- CDC42/100993131 [CDC42] activates BAIAP2.
- BAIAP2 indirectly activates ACTG1 group.
- SLIT3 binds the complex of ROBO1 + ROBO4.
- ITGA4/ITGB1 binds JAML.
- PTPRD/PTPRF/PTPRS binds PTPRD/PTPRF/PTPRS.
- PTPRD/PTPRF/PTPRS activates PPFIA3 group (PPFIA3, PPFIA1, PPFIA2, PPFIA4), the complex of CASKIN1/CASKIN2 + CASK and TRIO.
- PPFIA3 group activates ERC1, RIMS1, GIT1 and GRIP1/GRIP2.
- TRIO activates RHOA and RAC1/100989777 [RAC1].
- LRFN5/LRFN4 binds PTPRD/PTPRF/PTPRS.
- LRRC4B binds PTPRD/PTPRF/PTPRS.
- LRRC4C binds PTPRF.
- NCAM2/NCAM1 binds CNTN2.
- L1CAM binds CNTN2.
- NRCAM binds CNTN2.
- APP binds CNTN2.
- PTPRZ1 binds CNTN2.
- CNTNAP2 activates CNTN2.
- NPHS1 binds NPHS1 and KIRREL3/KIRREL2/KIRREL1.
- KIRREL3/KIRREL2/KIRREL1 activates CD2AP, TJP1, NCK1/NCK2, the complex of PARD3 + PARD6G/PARD6B/PARD6A + PRKCI and CASK.
- NCK1/NCK2 indirectly activates WASL.
- WASL indirectly activates ARPC5 group (ARPC5, ARPC5L, ARPC4, ARPC3, ARPC1B, ARPC1A, ACTR3, ACTR3C, ACTR3B, ACTR2, ARPC2, 100984731 [ARPC3]).
- ARPC5 group activates ACTG1 group.
- TJP1 indirectly activates MAGI1/MAGI2.
- MAGI1/MAGI2 activates ACTG1 group.
- CD2AP indirectly activates NPHS2.
- NPHS2 activates TRPC6 and ACTG1 group.
- NPHS1 activates CD2AP, TJP1, NCK1/NCK2 and the complex of PARD3 + PARD6G/PARD6B/PARD6A + PRKCI.
- KIRREL3/KIRREL2/KIRREL1 binds NPHS1 and KIRREL3/KIRREL2/KIRREL1.
- NTRK3 binds PTPRS.
- PTPRS activates CTNNB1 by dephosphorylation.
- CTNNB1 binds CDH1.
- SLITRK1 group (SLITRK1, SLITRK4, SLITRK5, SLITRK6, SLITRK2) binds PTPRS.
- IL1RAPL1/IL1RAPL2 binds PTPRD.
- PTPRD activates MTSS2/MTSS1.
- IL1RAP binds PTPRD.
- NLGN2 group (NLGN2, NLGN1, NLGN3, NLGN4X, 100994646 [NLGN]) binds PTPRD.
- MPZ binds MPZ.
- MPZ activates PMP2, PMP22 and MBP.
- FGA/FGB/FGG binds ICAM1.
- ICAM1 indirectly activates PRKCA/PRKCB/PRKCG via Calcium cation.
- ICAM1 indirectly activates RHOA/RAC1/100989777 [RAC1].
- ICAM1 activates MSN/RDX/EZR and ACTN1/ACTN4.
- RHOA/RAC1/100989777 [RAC1] indirectly activates PTK2, BCAR1, PXN and MYLK3 group (MYLK3, MYLK2, MYLK, MYLK4).
- RHOA/RAC1/100989777 [RAC1] activates MSN/RDX/EZR and ACTN1/ACTN4.
- ACTN1/ACTN4 binds ACTG1 group.
- MSN/RDX/EZR binds ACTG1 group.
- PRKCA/PRKCB/PRKCG indirectly activates MAPK11 group (MAPK11, MAPK12, MAPK13, MAPK14), MAPK8/MAPK10/MAPK9 and MAPK3/MAPK1.
- ITGAM/ITGB2 binds ICAM1 and ICAM2.
- ICAM2 activates MSN/RDX/EZR and ACTN1/ACTN4.
- ITGAL/ITGB2 binds ICAM1 and ICAM2.
- SLITRK1/SLITRK3/SLITRK2 binds PTPRD.
- NECTIN3/NECTIN1/NECTIN4 binds NECTIN1.
- NECTIN1 activates AFDN.
- AFDN activates LMO7, SSX2IP, ACTN1/ACTN4, SORBS1, VCL and CDC42/100993131 [CDC42].
- SSX2IP activates ACTG1 group.
- LMO7 activates ACTG1 group.
- ACTN1/ACTN4 activates ACTG1 group.
- CDC42/100993131 [CDC42] indirectly activates IQGAP1.
- RAP1A/RAP1B indirectly activates IQGAP1.
- SORBS1 activates ACTG1 group.
- VCL activates ACTG1 group.
- CD96 binds NECTIN1.
- NECTIN3/NECTIN2 binds NECTIN2.
- NECTIN2 activates AFDN.
- TIGIT binds NECTIN2.
- GD1b/D-Galactosyl-N-acetyl-D-galactosaminyl-(N-acetylneuraminyl)-D-galactosyl-D-glucosylceramide/N-Acetylneuraminyl-D-galactosyl-N-acetyl-D-galactosaminyl-(N-acetylneuraminyl)-D-galactosyl-D-glucosylceramide binds MAG.
- MAG activates TUBA1C group and DYNLL1 group (DYNLL1, DYNLL2, 100974385 [DYNLL], 100978613 [DYNLL], 100985534 [DYNLL], 100986917 [DYNLL]).
- CD209/100978434 [CLEC4L_M]/117976986 [CLEC4L_M] binds ICAM2.
- SLAMF1 binds SLAMF1.
- SLAMF1 activates SH2D1A, SH2D1B, PTPN6/PTPN11/100967833 [PTPN11], INPP5D and CSK.
- SH2D1A activates FYN/LCK.
- FYN/LCK activates PRKCQ and INPP5D by phosphorylation.
- INPP5D indirectly activates DOK1/DOK2.
- DOK1/DOK2 indirectly activates RASA1.
- SH2D1B activates FYN.
- FYN activates PLCG1/PLCG2 by phosphorylation.
- PLCG1/PLCG2 indirectly activates Calcium cation.
- PLCG1/PLCG2 indirectly activates MAPK3/MAPK1.
- CD244 binds CD48.
- CD48 activates SH2D1A, SH2D1B, PTPN6/PTPN11/100967833 [PTPN11], INPP5D and CSK.
- CD226 binds NECTIN2.
- NECTIN3 group (NECTIN3, PVR, NECTIN1, NECTIN2, NECTIN4) binds NECTIN3.
- NECTIN3 activates AFDN.
- TIGIT binds NECTIN3.
- NECTIN1/NECTIN4 binds NECTIN4.
- NECTIN4 activates AFDN.
- CADM4 group (CADM4, CADM1, CADM2, CADM3, NECTIN1) binds CADM3.
- CADM3 activates CASK, MPP7/MPP3/PALS2 and EPB41L2/EPB41L3/EPB41L1.
- MPP7/MPP3/PALS2 indirectly activates ACTG1 group.
- CASK indirectly activates ACTG1 group.
- EPB41L2/EPB41L3/EPB41L1 indirectly activates ACTG1 group.
- CADM1 group (CADM1, CADM2, NECTIN3, CADM3) binds CADM1.
- CADM1 activates CASK, MPP7/MPP3/PALS2 and EPB41L2/EPB41L3/EPB41L1.
- CD2 binds CD48.
- LY9 binds LY9.
- LY9 activates SH2D1A, SH2D1B, PTPN6/PTPN11/100967833 [PTPN11], INPP5D and CSK.
- CD48 binds CD244.
- CD244 activates SH2D1A, SH2D1B, PTPN6/PTPN11/100967833 [PTPN11], INPP5D and CSK.
- CD84 binds CD84.
- CD84 activates SH2D1A, SH2D1B, PTPN6/PTPN11/100967833 [PTPN11], INPP5D and CSK.
- SLAMF6 binds SLAMF6.
- SLAMF6 activates SH2D1A, SH2D1B, PTPN6/PTPN11/100967833 [PTPN11], INPP5D and CSK.
- SLAMF7 binds SLAMF7.
- SLAMF7 activates SH2D1A, SH2D1B, PTPN6/PTPN11/100967833 [PTPN11], INPP5D and CSK.
- CRTAM binds CADM1.
- PVR/NECTIN2 binds CD226.
- CD226 activates the complex of ITGAL/ITGB2 + FYN and GRB2.
- GRB2 activates LCP2.
- GRB2 indirectly activates PIK3R2 group (PIK3R2, PIK3R3, PIK3R1, PIK3CD, PIK3CB, PIK3CA).
- PIK3R2 group indirectly activates AKT3/AKT1/AKT2.
- AKT3/AKT1/AKT2 inhibits FOXO1 by phosphorylation.
- LCP2 indirectly activates VAV2/VAV1/VAV3.
- VAV2/VAV1/VAV3 indirectly activates PLCG1/PLCG2.
- CD80 binds CD28.
- CD28 activates PIK3R2 group and GRB2.
- PIK3R2 group indirectly activates PDPK1/100971139 [PDPK1].
- PDPK1/100971139 [PDPK1] indirectly activates AKT3/AKT1/AKT2.
- CD86 binds CD28.
- NECTIN3/PVR/NECTIN2 binds TIGIT.
- TIGIT activates GRB2.
- GRB2 activates INPP5D.
- INPP5D indirectly inhibits MAP2K1/MAP2K2/100988437 [MAP2K2], PIK3R2 group and TRAF6.
- PVR/NECTIN1 binds CD96.
- CD96 activates GRB2.

Genes:
- MYLK3 (100974667): myosin light chain kinase 3 isoform X1 [K00907; EC 2.7.11.18]
- MYLK2 (100978891): myosin light chain kinase 2, skeletal/cardiac muscle [K00907; EC 2.7.11.18]
- MYLK (100979422): myosin light chain kinase, smooth muscle isoform X1 [K00907; EC 2.7.11.18]
- MYLK4 (100995666): myosin light chain kinase family member 4 [K00907; EC 2.7.11.18]
- PIK3CD (100989732): phosphatidylinositol 4,5-bisphosphate 3-kinase catalytic subunit delta isoform isoform X1 [K00922; EC 2.7.1.153]
- PIK3CB (100990108): phosphatidylinositol 4,5-bisphosphate 3-kinase catalytic subunit beta isoform isoform X1 [K00922; EC 2.7.1.153]
- PIK3CA (100990828): phosphatidylinositol 4,5-bisphosphate 3-kinase catalytic subunit alpha isoform [K00922; EC 2.7.1.153]
- PLCG1 (100995010): 1-phosphatidylinositol 4,5-bisphosphate phosphodiesterase gamma-1 isoform X3 [K01116; EC 3.1.4.11]
- CTNNB1 (100982035): catenin beta-1 isoform X1 [K02105]
- PIK3R2 (100969981): phosphatidylinositol 3-kinase regulatory subunit beta [K02649]
- PIK3R3 (100986080): phosphatidylinositol 3-kinase regulatory subunit gamma isoform X2 [K02649]
- PIK3R1 (100994315): phosphatidylinositol 3-kinase regulatory subunit alpha isoform X1 [K02649]
- PRKCA (100967981): protein kinase C alpha type [K02677; EC 2.7.11.13]
- GSK3B (100972306): glycogen synthase kinase-3 beta isoform X2 [K03083; EC 2.7.11.26]
- INPP5D (100988546): phosphatidylinositol 3,4,5-trisphosphate 5-phosphatase 1 isoform X2 [K03084; EC 3.1.3.86]
- TRAF6 (100983960): TNF receptor-associated factor 6 [K03175; EC 2.3.2.27]
- FGA (100991875): fibrinogen alpha chain [K03903]
- FGB (100992445): fibrinogen beta chain [K03904]
- FGG (100991527): fibrinogen gamma chain isoform X2 [K03905]
- PARD3 (100990710): partitioning defective 3 homolog isoform X1 [K04237]
- RASA1 (100978056): Ras GTPase-activating protein 1 [K04352]
- RAP1A (100980934): ras-related protein Rap-1A [K04353]
- FGFR1 (100988115): fibroblast growth factor receptor 1 isoform X8 [K04362; EC 2.7.10.1]
- GRB2 (100993451): growth factor receptor-bound protein 2 [K04364]
- MAP2K1 (100988422): dual specificity mitogen-activated protein kinase kinase 1 [K04368; EC 2.7.12.2]
- MAP2K2 (100977025): dual specificity mitogen-activated protein kinase kinase 2 isoform X3 [K04369; EC 2.7.12.2]
- 100988437: dual specificity mitogen-activated protein kinase kinase 2-like [K04369; EC 2.7.12.2]
- MAPK3 (100979542): mitogen-activated protein kinase 3 isoform X1 [K04371; EC 2.7.11.24]
- MAPK1 (100995567): mitogen-activated protein kinase 1 [K04371; EC 2.7.11.24]
- RAC1 (100976112): ras-related C3 botulinum toxin substrate 1 isoform X2 [K04392]
- 100989777: ras-related C3 botulinum toxin substrate 1 [K04392]
- CDC42 (100990246): cell division control protein 42 homolog isoform X3 [K04393]
- 100993131: cell division control protein 42 homolog [K04393]
- PAK1 (100973579): serine/threonine-protein kinase PAK 1 isoform X2 [K04409; EC 2.7.11.1]
- PAK2 (100989051): serine/threonine-protein kinase PAK 2 [K04410; EC 2.7.11.1]
- MAPK8 (100982480): mitogen-activated protein kinase 8 isoform X1 [K04440; EC 2.7.11.24]
- MAPK10 (100984173): mitogen-activated protein kinase 10 isoform X5 [K04440; EC 2.7.11.24]
- MAPK9 (100990080): mitogen-activated protein kinase 9 isoform X1 [K04440; EC 2.7.11.24]
- MAPK11 (100980937): mitogen-activated protein kinase 11 isoform X1 [K04441; EC 2.7.11.24]
- MAPK12 (100981268): mitogen-activated protein kinase 12 isoform X1 [K04441; EC 2.7.11.24]
- MAPK13 (100982544): mitogen-activated protein kinase 13 isoform X4 [K04441; EC 2.7.11.24]
- MAPK14 (100983649): mitogen-activated protein kinase 14 isoform X4 [K04441; EC 2.7.11.24]
- AKT3 (100969217): RAC-gamma serine/threonine-protein kinase isoform X3 [K04456; EC 2.7.11.1]
- AKT1 (100969444): RAC-alpha serine/threonine-protein kinase [K04456; EC 2.7.11.1]
- AKT2 (100991804): RAC-beta serine/threonine-protein kinase isoform X1 [K04456; EC 2.7.11.1]
- RHOA (100995642): transforming protein RhoA isoform X1 [K04513]
- APP (100971121): amyloid-beta precursor protein isoform X1 [K04520]
- IL1RAP (100990776): interleukin-1 receptor accessory protein isoform X6 [K04723]
- SCN8A (100979577): voltage-gated sodium channel type VIII alpha [K04840]
- KCNA1 (100986781): potassium voltage-gated channel subfamily A member 1 [K04874]
- KCNA2 (100972656): potassium voltage-gated channel subfamily A member 2 isoform X1 [K04875]
- KCNA4 (100981177): potassium voltage-gated channel subfamily A member 4 [K04877]
- KCNA6 (100987116): potassium voltage-gated channel subfamily A member 6 [K04879]
- KCNQ2 (129394918): potassium voltage-gated channel KQT-like subfamily member 2 [K04927]
- KCNQ3 (100978663): potassium voltage-gated channel subfamily KQT member 3 isoform X2 [K04928]
- TRPC6 (100973373): short transient receptor potential channel 6 isoform X1 [K04969]
- KDR (100986594): vascular endothelial growth factor receptor 2 [K05098; EC 2.7.10.1]
- NTRK3 (100994282): NT-3 growth factor receptor isoform X5 [K05101; EC 2.7.10.1]
- IL1RAPL1 (100968293): interleukin-1 receptor accessory protein-like 1 [K05170]
- IL1RAPL2 (100971700): X-linked interleukin-1 receptor accessory protein-like 2 [K05170]
- CD80 (100967832): T-lymphocyte activation antigen CD80 [K05412]
- CD86 (100981251): T-lymphocyte activation antigen CD86 isoform X1 [K05413]
- BAIAP2 (100974306): brain-specific angiogenesis inhibitor 1-associated protein 2 isoform X1 [K05627]
- MAGI2 (100968847): membrane-associated guanylate kinase, WW and PDZ domain-containing protein 2 isoform X5 [K05629]
- MAGI1 (100974840): membrane-associated guanylate kinase, WW and PDZ domain-containing protein 1 isoform X13 [K05631]
- CDH1 (100989112): cadherin-1 [K05689]
- ACTG1 (100970542): actin, cytoplasmic 2 [K05692]
- 100987964: LOW QUALITY PROTEIN: actin-like [K05692]
- 100990579: actin, cytoplasmic 1 [K05692]
- 103784606: actin, alpha skeletal muscle-like [K05692]
- ACTB (129398212): actin, cytoplasmic 1 [K05692]
- PTPRF (100983951): receptor-type tyrosine-protein phosphatase F isoform X1 [K05695; EC 3.1.3.48]
- PTPN6 (100990286): tyrosine-protein phosphatase non-receptor type 6 isoform X2 [K05697; EC 3.1.3.48]
- ACTN1 (100979183): alpha-actinin-1 isoform X3 [K05699]
- ACTN4 (100981951): alpha-actinin-4 isoform X5 [K05699]
- VCL (100985400): vinculin isoform X1 [K05700]
- TJP1 (100986510): tight junction protein ZO-1 isoform X1 [K05701]
- AFDN (100994843): afadin isoform X1 [K05702]
- FYN (100971932): tyrosine-protein kinase Fyn isoform X1 [K05703; EC 2.7.10.2]
- SRC (100986423): proto-oncogene tyrosine-protein kinase Src isoform X1 [K05704; EC 2.7.10.2]
- ITGAL (100968171): integrin alpha-L isoform X1 [K05718]
- ITGB1 (100992059): integrin beta-1 [K05719]
- PTK2 (100989953): focal adhesion kinase 1 isoform X7 [K05725; EC 2.7.10.2]
- BCAR1 (100980143): breast cancer anti-estrogen resistance protein 1 isoform X13 [K05726]
- CSK (100975065): tyrosine-protein kinase CSK [K05728; EC 2.7.10.4]
- VAV2 (100971161): guanine nucleotide exchange factor VAV2 isoform X1 [K05730]
- VAV1 (100982766): proto-oncogene vav [K05730]
- VAV3 (100989733): guanine nucleotide exchange factor VAV3 isoform X2 [K05730]
- PAK3 (100988375): serine/threonine-protein kinase PAK 3 isoform X2 [K05733; EC 2.7.11.1]
- PAK4 (100977098): serine/threonine-protein kinase PAK 4 isoform X1 [K05734; EC 2.7.11.1]
- PAK6 (100969934): serine/threonine-protein kinase PAK 6 isoform X2 [K05735; EC 2.7.11.1]
- PAK5 (100979774): serine/threonine-protein kinase PAK 5 [K05736; EC 2.7.11.1]
- GIT1 (100977211): ARF GTPase-activating protein GIT1 isoform X1 [K05737]
- ARPC5 (100967312): actin-related protein 2/3 complex subunit 5 [K05754]
- ARPC5L (100991419): actin-related protein 2/3 complex subunit 5-like protein [K05754]
- ARPC4 (100968230): actin-related protein 2/3 complex subunit 4 isoform X3 [K05755]
- ARPC3 (100973986): actin-related protein 2/3 complex subunit 3 [K05756]
- 100984731: actin-related protein 2/3 complex subunit 3-like [K05756]
- ARPC1B (100975648): actin-related protein 2/3 complex subunit 1B [K05757]
- ARPC1A (100979355): actin-related protein 2/3 complex subunit 1A [K05757]
- ARPC2 (100981873): actin-related protein 2/3 complex subunit 2 [K05758]
- PXN (100972364): paxillin isoform X1 [K05760]
- RDX (100989730): radixin isoform X1 [K05762]
- MSN (100980973): moesin [K05763]
- LYN (100996017): tyrosine-protein kinase Lyn isoform X1 [K05854; EC 2.7.10.2]
- LCK (100979670): tyrosine-protein kinase Lck isoform X3 [K05856; EC 2.7.10.2]
- PLCG2 (100984694): 1-phosphatidylinositol 4,5-bisphosphate phosphodiesterase gamma-2 isoform X1 [K05859; EC 3.1.4.11]
- PRKCI (100979245): protein kinase C iota type [K06069; EC 2.7.11.13]
- NECTIN1 (100985009): nectin-1 isoform X1 [K06081]
- LMO7 (100981806): LIM domain only protein 7 isoform X2 [K06084]
- SSX2IP (100974243): afadin- and alpha-actinin-binding protein isoform X1 [K06085]
- SORBS1 (100969228): sorbin and SH3 domain-containing protein 1 isoform X1 [K06086]
- F11R (100985293): junctional adhesion molecule A isoform X1 [K06089]
- PARD6G (100969313): partitioning defective 6 homolog gamma [K06093]
- PARD6B (100976443): partitioning defective 6 homolog beta [K06093]
- PARD6A (100982056): partitioning defective 6 homolog alpha isoform X2 [K06093]
- MPDZ (100989616): multiple PDZ domain protein isoform X1 [K06095]
- TJP2 (100980690): tight junction protein ZO-2 isoform X3 [K06098]
- CASK (100995623): peripheral plasma membrane protein CASK isoform X12 [K06103; EC 2.7.11.1]
- SPTAN1 (100976032): spectrin alpha chain, non-erythrocytic 1 isoform X3 [K06114]
- SPTBN4 (100976544): spectrin beta chain, non-erythrocytic 4 isoform X1 [K06115]
- SPTBN1 (100984310): spectrin beta chain, non-erythrocytic 1 isoform X2 [K06115]
- SPTBN5 (100987937): spectrin beta chain, non-erythrocytic 5 [K06115]
- 117975282: LOW QUALITY PROTEIN: spectrin beta chain, non-erythrocytic 5-like [K06115]
- 117976172: LOW QUALITY PROTEIN: spectrin beta chain, non-erythrocytic 5-like [K06115]
- 117976173: LOW QUALITY PROTEIN: spectrin beta chain, non-erythrocytic 5-like [K06115]
- 117977589: LOW QUALITY PROTEIN: spectrin beta chain, non-erythrocytic 5-like [K06115]
- 117978083: LOW QUALITY PROTEIN: spectrin beta chain, non-erythrocytic 5-like [K06115]
- 117978172: LOW QUALITY PROTEIN: spectrin beta chain, non-erythrocytic 5-like [K06115]
- 117978423: LOW QUALITY PROTEIN: spectrin beta chain, non-erythrocytic 5-like [K06115]
- 117978428: LOW QUALITY PROTEIN: spectrin beta chain, non-erythrocytic 5-like [K06115]
- 117978433: LOW QUALITY PROTEIN: spectrin beta chain, non-erythrocytic 5-like [K06115]
- 117979020: LOW QUALITY PROTEIN: spectrin beta chain, non-erythrocytic 5-like [K06115]
- 117981174: LOW QUALITY PROTEIN: spectrin beta chain, non-erythrocytic 5-like [K06115]
- 100971139: LOW QUALITY PROTEIN: putative 3-phosphoinositide-dependent protein kinase 2 [K06276; EC 2.7.11.1]
- PDPK1 (100981220): 3-phosphoinositide-dependent protein kinase 1 isoform X1 [K06276; EC 2.7.11.1]
- CD2 (100972744): T-cell surface antigen CD2 [K06449]
- ITGAM (100992002): integrin alpha-M isoform X1 [K06461]
- ITGAX (100992342): integrin alpha-X isoform X1 [K06462]
- ITGB2 (100985940): integrin beta-2 [K06464]
- CD28 (100992093): T-cell-specific surface glycoprotein CD28 isoform X2 [K06470]
- CD48 (100990343): CD48 antigen isoform X2 [K06479]
- ITGA4 (100983460): integrin alpha-4 [K06483]
- ITGA5 (100968295): integrin alpha-5 [K06484]
- ICAM1 (100980120): intercellular adhesion molecule 1 [K06490]
- NCAM2 (100975340): neural cell adhesion molecule 2 isoform X3 [K06491]
- NCAM1 (100978611): neural cell adhesion molecule 1 isoform X18 [K06491]
- ITGB3 (100974497): integrin beta-3 isoform X1 [K06493]
- CD84 (100991021): SLAM family member 5 isoform X2 [K06511]
- CD96 (100967377): T-cell surface protein tactile [K06517]
- ICAM2 (100973952): intercellular adhesion molecule 2 [K06523]
- NECTIN2 (100995294): nectin-2 isoform X1 [K06531]
- SLAMF1 (100990695): signaling lymphocytic activation molecule isoform X2 [K06536]
- PVR (100969523): poliovirus receptor isoform X1 [K06539]
- L1CAM (100970233): neural cell adhesion molecule L1 [K06550]
- 100978434: C-type lectin domain family 4 member M [K06563]
- CD209 (100990567): CD209 antigen [K06563]
- 117976986: CD209 antigen-like protein 2 [K06563]
- CD226 (100993316): CD226 antigen [K06567]
- LY9 (100988985): T-lymphocyte surface antigen Ly-9 isoform X1 [K06570]
- CD244 (100988426): natural killer cell receptor 2B4 [K06582]
- NECTIN3 (100995006): nectin-3 isoform X2 [K06592]
- NECTIN4 (100983947): nectin-4 [K06593]
- ABL1 (100994981): tyrosine-protein kinase ABL1 isoform X1 [K06619; EC 2.7.10.2]
- NRP1 (100991261): neuropilin-1 isoform X2 [K06724]
- SLAMF7 (100989780): SLAM family member 7 isoform X1 [K06733]
- JAM2 (100968362): junctional adhesion molecule B [K06735]
- CDH2 (100968228): cadherin-2 isoform X1 [K06736]
- ROBO1 (100978762): roundabout homolog 1 isoform X12 [K06753]
- ROBO2 (100978231): roundabout homolog 2 isoform X27 [K06754]
- ROBO3 (100988814): roundabout homolog 3 isoform X1 [K06755]
- NRCAM (100996052): neuronal cell adhesion molecule isoform X1 [K06756]
- NFASC (100978718): neurofascin isoform X1 [K06757]
- CNTN1 (100991427): contactin-1 isoform X1 [K06759]
- CNTN2 (100979062): contactin-2 [K06760]
- DCC (100992826): netrin receptor DCC isoform X1 [K06765]
- MPZ (100975165): myelin protein P0 isoform X5 [K06770]
- MAG (103785651): myelin-associated glycoprotein isoform X1 [K06771]
- PTPRD (100992109): receptor-type tyrosine-protein phosphatase delta isoform X7 [K06777; EC 3.1.3.48]
- PTPRS (100979377): receptor-type tyrosine-protein phosphatase S isoform X1 [K06778; EC 3.1.3.48]
- CADM3 (100975681): cell adhesion molecule 3 isoform X2 [K06780]
- CADM1 (100994397): cell adhesion molecule 1 isoform X2 [K06781]
- CADM2 (100970201): cell adhesion molecule 2 isoform X4 [K06782]
- CADM4 (117974269): cell adhesion molecule 4 [K06783]
- ROBO4 (100988251): roundabout homolog 4 isoform X1 [K06784]
- JAM3 (100982769): junctional adhesion molecule C [K06785]
- IGSF5 (100992001): LOW QUALITY PROTEIN: immunoglobulin superfamily member 5 [K06786]
- ESAM (100989143): endothelial cell-selective adhesion molecule [K06787]
- CXADR (100972956): coxsackievirus and adenovirus receptor isoform X1 [K06788]
- CLMP (100975013): CXADR-like membrane protein [K06789]
- NRP2 (100994756): neuropilin-2 isoform X7 [K06819]
- PLXNA4 (100974529): plexin A [K06820]
- PLXNA2 (100976998): plexin A [K06820]
- PLXNA3 (100984352): plexin A [K06820]
- PLXNA1 (100993808): plexin A [K06820]
- SLIT1 (100979424): slit homolog 1 protein isoform X1 [K06838]
- SLIT2 (100983369): slit homolog 2 protein isoform X2 [K06839]
- NTN1 (100993819): netrin-1 [K06843]
- SLIT3 (100991573): slit homolog 3 protein [K06850]
- FOXO1 (100996020): forkhead box protein O1 [K07201]
- 100967833: LOW QUALITY PROTEIN: tyrosine-protein phosphatase non-receptor type 11-like [K07293; EC 3.1.3.48]
- PTPN11 (100970556): tyrosine-protein phosphatase non-receptor type 11 isoform X1 [K07293; EC 3.1.3.48]
- LCP2 (100974736): lymphocyte cytosolic protein 2 [K07361]
- NCK1 (100977379): NCK adaptor protein 1 [K07365]
- TUBA1C (100970502): tubulin alpha-1C chain isoform X1 [K07374]
- 100973193: tubulin alpha-3 chain [K07374]
- 100975223: tubulin alpha-3 chain-like [K07374]
- TUBA8 (100986068): tubulin alpha-8 chain isoform X1 [K07374]
- TUBAL3 (100989319): tubulin alpha chain-like 3 isoform X1 [K07374]
- 100993058: tubulin alpha-1A chain isoform X1 [K07374]
- 100993591: tubulin alpha-3 chain [K07374]
- TUBA4A (100995882): tubulin alpha-4A chain isoform X1 [K07374]
- 103782837: tubulin alpha-1B chain [K07374]
- 129397330: tubulin alpha-3 chain-like isoform X1 [K07374]
- 100970807: tubulin beta chain-like [K07375]
- 100971602: tubulin beta-2B chain [K07375]
- TUBB8 (100971878): tubulin beta-8 chain isoform X2 [K07375]
- TUBB2A (100972188): tubulin beta-2A chain [K07375]
- 100975928: LOW QUALITY PROTEIN: tubulin beta-8 chain-like [K07375]
- TUBB1 (100978646): tubulin beta-1 chain [K07375]
- MC1R (100980448): tubulin beta-3 chain isoform X3 [K07375]
- TUBB (100980684): tubulin beta chain [K07375]
- 100984358: tubulin beta-1 chain-like [K07375]
- TUBB4A (100991636): tubulin beta-4A chain [K07375]
- TUBB6 (100992883): tubulin beta-6 chain isoform X1 [K07375]
- 100995450: LOW QUALITY PROTEIN: tubulin beta-8 chain-like [K07375]
- TUBB4B (103785843): tubulin beta-4B chain [K07375]
- 106634364: LOW QUALITY PROTEIN: tubulin beta-8 chain-like [K07375]
- 117974278: LOW QUALITY PROTEIN: tubulin beta-8 chain-like [K07375]
- 117976737: tubulin beta 8B-like isoform X1 [K07375]
- 117977588: LOW QUALITY PROTEIN: tubulin beta-8 chain-like isoform X2 [K07375]
- 117978453: tubulin beta-8 chain-like isoform X1 [K07375]
- 117978671: LOW QUALITY PROTEIN: tubulin beta-8 chain-like [K07375]
- 129393007: LOW QUALITY PROTEIN: tubulin beta-8 chain-like [K07375]
- 129393119: LOW QUALITY PROTEIN: tubulin beta-8 chain-like [K07375]
- 129393262: LOW QUALITY PROTEIN: tubulin beta-8 chain-like [K07375]
- 129393564: LOW QUALITY PROTEIN: tubulin beta-8 chain-like [K07375]
- 129393698: LOW QUALITY PROTEIN: tubulin beta-8 chain-like [K07375]
- 129393701: LOW QUALITY PROTEIN: tubulin beta-8 chain-like [K07375]
- 129393898: LOW QUALITY PROTEIN: tubulin beta-8 chain-like [K07375]
- 129394588: tubulin beta 8B-like [K07375]
- 129397244: LOW QUALITY PROTEIN: tubulin beta-8 chain-like [K07375]
- 129397322: LOW QUALITY PROTEIN: tubulin beta-8 chain-like [K07375]
- 129397506: LOW QUALITY PROTEIN: tubulin beta-8 chain-like [K07375]
- 129397839: LOW QUALITY PROTEIN: tubulin beta-8 chain-like [K07375]
- 129398234: LOW QUALITY PROTEIN: tubulin beta-8 chain-like [K07375]
- 129398493: LOW QUALITY PROTEIN: tubulin beta-8 chain-like [K07375]
- 129398710: LOW QUALITY PROTEIN: tubulin beta-8 chain-like [K07375]
- 134729345: tubulin beta 8B-like isoform X1 [K07375]
- 134730644: LOW QUALITY PROTEIN: tubulin beta-8 chain-like [K07375]
- NLGN2 (100979545): neuroligin-2 isoform X1 [K07378]
- NLGN1 (100990617): neuroligin-1 isoform X3 [K07378]
- NLGN3 (100994057): neuroligin-3 isoform X2 [K07378]
- 100994646: neuroligin-4, Y-linked isoform X2 [K07378]
- NLGN4X (129392901): neuroligin-4, X-linked [K07378]
- CNTNAP1 (100967535): contactin-associated protein 1 isoform X1 [K07379]
- CNTNAP2 (100973194): contactin-associated protein-like 2 [K07380]
- UNC5D (100968342): netrin receptor UNC5D isoform X1 [K07521]
- UNC5A (100971723): netrin receptor UNC5A isoform X1 [K07521]
- UNC5B (100982640): netrin receptor UNC5B isoform X1 [K07521]
- UNC5C (100993093): netrin receptor UNC5C isoform X2 [K07521]
- LRRC4C (100992761): leucine-rich repeat-containing protein 4C [K07523]
- SRGAP3 (100988208): SLIT-ROBO Rho GTPase-activating protein 3 isoform X2 [K07526]
- SRGAP1 (100992121): SLIT-ROBO Rho GTPase-activating protein 1 isoform X1 [K07526]
- SRGAP2 (100993145): SLIT-ROBO Rho GTPase-activating protein 2 isoform X1 [K07526]
- RAP1B (100995578): ras-related protein Rap-1b isoform X1 [K07836]
- ARF6 (100982400): ADP-ribosylation factor 6 [K07941]
- SH2D1B (100984836): SH2 domain-containing protein 1B [K07989]
- SH2D1A (100991532): SH2 domain-containing protein 1A [K07990]
- EZR (100983688): ezrin isoform X2 [K08007]
- RAPGEF2 (100972977): rap guanine nucleotide exchange factor 2 isoform X1 [K08018]
- RAPGEF6 (100968786): rap guanine nucleotide exchange factor 6 isoform X2 [K08020]
- PTPRZ1 (100984608): receptor-type tyrosine-protein phosphatase zeta isoform X1 [K08114; EC 3.1.3.48]
- TRIO (100986799): triple functional domain protein isoform X1 [K08810; EC 2.7.11.1]
- ANK2 (100983512): ankyrin-2 isoform X26 [K09255]
- ANK3 (100978708): ankyrin-3 isoform X24 [K09259]
- MYH10 (100979597): myosin-10 isoform X2 [K10352]
- MYH9 (100984241): myosin-9 isoform X1 [K10352]
- MYH14 (100987315): myosin-14 isoform X1 [K10352]
- MYH11 (100993958): myosin-11 isoform X5 [K10352]
- DYNLL1 (100969037): dynein light chain 1, cytoplasmic [K10418]
- 100974385: dynein light chain 1, cytoplasmic-like [K10418]
- 100978613: dynein light chain 1, cytoplasmic-like [K10418]
- 100985534: dynein light chain 1, cytoplasmic-like [K10418]
- 100986917: dynein light chain 1, cytoplasmic-like [K10418]
- DYNLL2 (100994511): dynein light chain 2, cytoplasmic [K10418]
- MAP2 (100988836): microtubule-associated protein 2 isoform X15 [K10430]
- MYL6B (100977624): myosin light chain 6B isoform X2 [K12751]
- MYL6 (100978420): myosin light polypeptide 6 isoform X1 [K12751]
- 100989544: myosin light polypeptide 6-like [K12751]
- MYL9 (100995742): myosin regulatory light polypeptide 9 [K12755]
- 100972981: myosin regulatory light chain 12B [K12757]
- MYL12B (100977910): myosin regulatory light chain 12B [K12757]
- 100978696: myosin regulatory light chain 12A isoform X2 [K12757]
- 117980785: myosin regulatory light chain 12B-like [K12757]
- CD2AP (100992076): CD2-associated protein isoform X2 [K13738]
- DOK1 (100986501): docking protein 1 isoform X2 [K14752]
- RIMS1 (100985164): regulating synaptic membrane exocytosis protein 1 isoform X41 [K15291]
- ERC1 (100977589): ELKS\/Rab6-interacting\/CAST family member 1 isoform X1 [K16072]
- TIGIT (100985489): T-cell immunoreceptor with Ig and ITIM domains [K16350]
- LRFN4 (100980943): leucine-rich repeat and fibronectin type-III domain-containing protein 4 [K16357]
- LRFN5 (100993345): leucine-rich repeat and fibronectin type-III domain-containing protein 5 isoform X2 [K16358]
- LRRC4B (100991929): leucine-rich repeat-containing protein 4B [K16360]
- CRTAM (100977254): cytotoxic and regulatory T-cell molecule isoform X1 [K16361]
- GLDN (100986062): gliomedin [K16364]
- IQGAP1 (100985354): ras GTPase-activating-like protein IQGAP1 isoform X1 [K16848]
- SLAMF6 (100991797): SLAM family member 6 isoform X1 [K16852]
- ACTR2 (100984419): actin-related protein 2 isoform X2 [K17260]
- MBP (100975617): myelin basic protein isoform X1 [K17269]
- PRKCQ (100995594): protein kinase C theta [K18052; EC 2.7.11.13]
- NPHS2 (117976430): podocin [K18268]
- ACTR3 (100991091): actin-related protein 3 isoform X1 [K18584]
- ACTR3C (106635013): actin-related protein 3C isoform X1 [K18584]
- ACTR3B (117981155): actin-related protein 3B isoform X1 [K18584]
- PMP22 (100985253): peripheral myelin protein 22 [K19289]
- PRKCB (100970296): protein kinase C beta type isoform X1 [K19662; EC 2.7.11.13]
- PRKCG (100990245): protein kinase C gamma type [K19663; EC 2.7.11.13]
- NCK2 (100994701): NCK adaptor protein 2 [K19862]
- MTSS2 (100969844): protein MTSS 2 isoform X1 [K20128]
- MTSS1 (100977814): protein MTSS 1 isoform X3 [K20128]
- DOK2 (100984021): docking protein 2 [K20234]
- GRIP1 (100981593): glutamate receptor-interacting protein 1 isoform X1 [K20251]
- GRIP2 (100992596): glutamate receptor-interacting protein 2 isoform X3 [K20251]
- CASKIN1 (100980210): caskin-1 isoform X1 [K21952]
- CASKIN2 (100993090): caskin-2 isoform X1 [K21952]
- WASL (100988895): actin nucleation-promoting factor WASL [K23612]
- SPTBN2 (100979785): spectrin beta chain, non-erythrocytic 2 isoform X1 [K23932]
- EPB41L2 (100970629): band 4.1-like protein 2 isoform X7 [K23961]
- EPB41L3 (100985229): band 4.1-like protein 1/2/3 [K23961]
- EPB41L1 (100992517): band 4.1-like protein 1 isoform X1 [K23961]
- MPP7 (100974014): MAGUK p55 subfamily member 7 [K24049]
- MPP3 (100989321): MAGUK p55 subfamily member 3 isoform X2 [K24049]
- NPHS1 (100982087): nephrin [K24496]
- PMP2 (100979013): myelin P2 protein [K24977]
- SLITRK1 (100969733): SLIT and NTRK-like protein 1 [K25832]
- SLITRK2 (100986432): SLIT and NTRK-like protein 2 [K25833]
- SLITRK3 (100972717): SLIT and NTRK-like protein 3 [K25834]
- SLITRK4 (100988349): SLIT and NTRK-like protein 4 isoform X2 [K25835]
- SLITRK5 (100971799): SLIT and NTRK-like protein 5 [K25836]
- SLITRK6 (100970423): SLIT and NTRK-like protein 6 [K25837]
- KIRREL3 (100972723): kin of IRRE-like protein 3 isoform X3 [K25874]
- KIRREL2 (100984433): kin of IRRE-like protein 2 isoform X1 [K25874]
- KIRREL1 (100989152): kin of IRRE-like protein 1 isoform X1 [K25874]
- PPFIA3 (100968099): liprin-alpha-3 isoform X1 [K26226]
- PPFIA1 (100974850): liprin-alpha-1 isoform X5 [K26226]
- PPFIA2 (100976537): liprin-alpha-2 isoform X10 [K26226]
- PPFIA4 (100995204): liprin-alpha-4 isoform X5 [K26226]
- JAML (100980876): junctional adhesion molecule-like isoform X1 [K28137]
- PALS2 (100988393): protein PALS2 isoform X1 [K28619]
